Cell cycle organisation > germline development > gamete fusion > gamete interaction factor (EC1)
Sorghum bicolor, MapMan bin assignment (PLAZA 5.0)

Identifier: 13.7.2.4
Parent bin: Cell cycle organisation > germline development > gamete fusion

Genes assigned to this bin (2):
- LOC8081120 (egg cell-secreted protein 1.2)
- LOC8073496 (egg cell-secreted protein 1.4)
